Endocytosis - Brettanomyces bruxellensis
KEGG pathway bbrx04144
Organism: Brettanomyces bruxellensis (Eukaryotes > Fungi > Ascomycetes > Pichiomycetes)
Genes are placed on KEGG's reference pathway by orthology. The organism may not use every step.
Class: Cellular Processes > Transport and catabolism

Endocytosis is a mechanism for cells to remove ligands, nutrients, and plasma membrane (PM) proteins, and lipids from the cell surface, bringing them into the cell interior. Transmembrane proteins entering through clathrin-dependent endocytosis (CDE) have sequences in their cytoplasmic domains that bind to the APs (adaptor-related protein complexes) and enable their rapid removal from the PM. In addition to APs and clathrin, there are numerous accessory proteins including dynamin. Depending on the various proteins that enter the endosome membrane, these cargoes are sorted to distinct destinations. Some cargoes, such as nutrient receptors, are recycled back to the PM. Ubiquitylated membrane proteins, such as activated growth-factor receptors, are sorted into intraluminal vesicles and eventually end up in the lysosome lumen via multivesicular endosomes (MVEs). There are distinct mechanisms of clathrin-independent endocytosis (CIE) depending upon the cargo and the cell type.

Interactions and regulation (reference wiring, genes placed by orthology)
- BRETT_003721 [VPS45] binds BRETT_004928 [RBSN].
- BRETT_000433 [CHMP5] binds VPS4.
- VPS4 binds BRETT_000400 [VTA1].
- BRETT_003178 [CHMP7] binds BRETT_004993 [CHMP4A_B].
- BRETT_004993 [CHMP4A_B] binds BRETT_001757 [PDCD6IP].
- BRETT_000165 [HGS] binds BRETT_002484 [STAM].

Genes
- BRETT_003739: uncharacterized protein [K07941]
- BRETT_004479: uncharacterized protein [K00889; EC 2.7.1.68]
- BRETT_001144: uncharacterized protein [K01115; EC 3.1.4.4]
- CHC1 (BRETT_004138): Clathrin heavy chain [K04646]
- BRETT_002621: uncharacterized protein [K11824]
- BRETT_003879: uncharacterized protein [K11825]
- BRETT_004876: uncharacterized protein [K11826]
- BRETT_001334: uncharacterized protein [K11827]
- BRETT_001364: uncharacterized protein [K12562]
- BRETT_002269: uncharacterized protein [K12471]
- BRETT_003049: uncharacterized protein [K12471]
- BRETT_003151: uncharacterized protein [K12471]
- BRETT_003406: uncharacterized protein [K12472]
- RSP5 (BRETT_004835): NEDD4 E3 ubiquitin-protein ligase [K10591; EC 2.3.2.26]
- BRETT_000444: uncharacterized protein [K23612]
- ARP2 (BRETT_001808): Arp2/3 complex subunit, actin nucleation center [K17260]
- ARP3 (BRETT_003352): Arp2/3 complex subunit, actin nucleation center [K18584]
- BRETT_003300: uncharacterized protein [K05757]
- BRETT_000327: uncharacterized protein [K05758]
- ARC18 (BRETT_000682): subunit of the Arp2/3 complex [K05756]
- ARC19 (BRETT_002153): Arp complex subunit [K05755]
- BRETT_005055: uncharacterized protein [K05754]
- SSA2 (BRETT_001492): Hsp70 chaperone [K03283]
- SSB1 (BRETT_003696): Heat shock protein ssb1 [K03283]
- HSA1 (BRETT_004201): Heat shock protein 70 1 [K03283]
- BRETT_002471: uncharacterized protein [K10364]
- BRETT_001040: uncharacterized protein [K10365]
- BRETT_000537: uncharacterized protein [K18467]
- BRETT_001657: uncharacterized protein [K18466]
- BRETT_002758: uncharacterized protein [K18468]
- BRETT_002435: uncharacterized protein [K17918]
- BRETT_002050: uncharacterized protein [K11839; EC 3.4.19.12]
- BRETT_001106: uncharacterized protein [K11866; EC 3.4.19.12]
- BRETT_005100: uncharacterized protein [K07897; EC 3.6.5.2]
- BRETT_002524: uncharacterized protein [K07897; EC 3.6.5.2]
- BRETT_000165: uncharacterized protein [K12182]
- BRETT_002484: uncharacterized protein [K04705]
- BRETT_004570: uncharacterized protein [K12183]
- BRETT_003471: uncharacterized protein [K12184]
- BRETT_002157: uncharacterized protein [K12188]
- BRETT_001720: uncharacterized protein [K12189]
- BRETT_001736: uncharacterized protein [K12195]
- BRETT_004993: uncharacterized protein [K12194]
- BRETT_005264: uncharacterized protein [K12193]
- BRETT_000345: uncharacterized protein [K12191]
- BRETT_003178: uncharacterized protein [K15053]
- VPS4 (BRETT_001507): Vacuolar protein sorting-associated protein 4 [K12196]
- BRETT_000400: uncharacterized protein [K12199]
- BRETT_000433: uncharacterized protein [K12198]
- BRETT_003838: uncharacterized protein [K19476]
- BRETT_001757: uncharacterized protein [K12200]
- BRETT_002466: uncharacterized protein [K17917]
- RHO1 (BRETT_001883): GTP-binding protein Rho1 [K04513]
- BRETT_002258: uncharacterized protein [K07889]
- VPS21 (BRETT_003691): Vacuolar protein sorting-associated protein 21 [K07889]
- BRETT_004928: uncharacterized protein [K12481]
- BRETT_003721: uncharacterized protein [K12479]
- BRETT_000379: uncharacterized protein [K17919]
- SEC4 (BRETT_000170): GTP-binding protein [K07901]
- YPT32 (BRETT_000341): Rab GTPase ypt32 [K07905]
- BRETT_003811: uncharacterized protein [K10396; EC 5.6.1.3]
- CDC42 (BRETT_004250): Rho GTPase [K04393]
- BRETT_001307: uncharacterized protein [K12486]
- BRETT_001560: uncharacterized protein [K12486]
- BRETT_004525: uncharacterized protein [K12486]
- BRETT_004488: uncharacterized protein [K12488]
- BRETT_002093: uncharacterized protein [K12492]
- BRETT_004198: uncharacterized protein [K12493]
- BRETT_000607: uncharacterized protein [K18442]
- BRETT_001210: uncharacterized protein [K18443]
- ARF1 (BRETT_000895): Arf GTPase arf1 [K07937]
